Cyanoamino acid metabolism in unclassified Clostridiales Family XIII. Incertae Sedis (metagenomic species pangenome msp_0707)
Subsystem of Gut microbiome atlas model msp_0707, a genome-scale metabolic model of unclassified Clostridiales Family XIII. Incertae Sedis (metagenomic species pangenome msp_0707). It holds 7 reactions.
The model file names no subsystems; reactions are grouped by the subsystem or pathway that their identifiers have in BiGG, VMH, KEGG or MetaCyc, so a group may be only a fragment of its pathway.

- L-Asparagine → H2O + L-3-Cyanoalanine in the cytosol. L-Asparagine hydro-lyase (EC 4.2.1.65), no gene assigned.
- 2 H2O + L-3-Cyanoalanine ⇌ NH3 + L-Aspartate in the cytosol. 3-Cyano-L-alanine aminohydrolase (EC 3.5.5.4), no gene assigned.
- NH3 + L-Glutamate → 2 H2O + H+ + 4-Amino-4-cyanobutanoic acid in the cytosol. gamma-Amino-gamma-cyanobutanoate aminohydrolase (EC 3.5.5.1), no gene assigned.
- H2O + (R)-Amygdalin → D-Glucose + (R)-Prunasin in the cytosol. amygdalin beta-glucosidase (EC 3.2.1.117), no gene assigned.
- H2O + (R)-Prunasin → D-Glucose + Mandelonitrile in the cytosol. (R)-Prunasin beta-D-glucohydrolase (EC 3.2.1.118), no gene assigned.
- NH3 + Alanine → 2 H2O + H+ + alpha-Aminopropiononitrile in the cytosol. alpha-Aminopropiononitrile aminohydrolase (EC 3.5.5.1), no gene assigned.
- NH3 + L-Alanine → 2 H2O + H+ + alpha-Aminopropiononitrile in the cytosol. nitrilase (EC 3.5.5.1), no gene assigned.